Organism: Thiohalobacter thiocyanaticus FOKN1, genome GCF_002356355.1 (Gammaproteobacteria); 10 of 11 orthologous groups of one pathway present.

- IlvA, Threonine deaminase (COG1171; EC 4.3.1.19): CFK21_RS14265 (WP_096367279.1, 504 aa)
- IlvB, Acetolactate synthase large subunit (COG0028; EC 2.2.1.6): CFK21_RS01795 (WP_096364157.1, 543 aa), CFK21_RS03405 (WP_096364780.1, 565 aa), CFK21_RS12725 (WP_096367008.1, 564 aa)
- IlvH, Acetolactate synthase small subunit (COG0440; EC 2.2.1.6): CFK21_RS12720 (WP_096367007.1, 163 aa)
- IlvC, Ketol-acid reductoisomerase (COG0059; EC 1.1.1.86): CFK21_RS12715 (WP_096367006.1, 338 aa)
- IlvD, Dihydroxyacid dehydratase (COG0129; EC 4.2.1.9): CFK21_RS04030 (WP_096365002.1, 560 aa)
- LeuA, Isopropylmalate synthase (COG0119; EC 2.3.3.13): CFK21_RS12680 (WP_096367000.1, 515 aa)
- LeuC, 3-isopropylmalate dehydratase large subunit (COG0065; EC 4.2.1.33): CFK21_RS07530 (WP_096367538.1, 466 aa)
- LeuD, 3-isopropylmalate dehydratase small subunit (COG0066; EC 4.2.1.33): CFK21_RS07535 (WP_096366088.1, 213 aa)
- IlvE, Branched-chain amino acid aminotransferase (COG0115; EC 2.6.1.42): CFK21_RS02965 (WP_096364590.1, 306 aa), CFK21_RS08970 (WP_096366343.1, 275 aa), CFK21_RS13965 (WP_096367225.1, 287 aa)
- AspB, Alanine aminotransferase (COG0436; EC 2.6.1.2): CFK21_RS08590 (WP_096366271.1, 388 aa), CFK21_RS09915 (WP_172844287.1, 399 aa), CFK21_RS10175 (WP_096366555.1, 401 aa), CFK21_RS10550 (WP_231971500.1, 395 aa)
Not found in this genome: TyrB (COG1448)

Pathway or system: Isoleucine, leucine, valine biosynthesis.
